One subsystem of EMBL GEMs Thioclava nitratireducens 25B10 4, a genome-scale metabolic model of Thioclava nitratireducens 25B10 4: 6 reactions and 11 genes.
The model file names no subsystems; reactions are grouped by the subsystem or pathway that their identifiers have in BiGG, VMH, KEGG or MetaCyc, so a group may be only a fragment of its pathway.

- H+ + D-Lactaldehyde + NADH <=> (R)-Propane-1,2-diol + NAD+ in the cytosol. Lacaldehyde reductase (R-propane-1,2-diol forming) (EC 1.1.1.77), encoded by WP_075775173.1.
- Dihydroxyacetone phosphate => Methylglyoxal + Phosphate in the cytosol. Methylglyoxal synthase (EC 4.2.3.3), encoded by WP_077701092.1 (can also be spontaneous).
- H+ + Methylglyoxal + NADPH => Acetol + NADP+ in the cytosol. Aldose reductase (methylglyoxal) (EC 1.1.1.-), encoded by WP_075774411.1 or WP_075774651.1 or WP_075776290.1 or WP_075776405.1.
- H+ + Methylglyoxal + NADPH => L-Lactaldehyde + NADP+ in the cytosol. L-Lactaldehyde:NADP+ 1-oxidoreductase (EC 1.2.1.49), encoded by WP_075776856.1.
- Reduced glutathione + Methylglyoxal => (R)-S-Lactoylglutathione in the cytosol. Lactoylglutathione lyase (EC 4.4.1.5), encoded by WP_075774370.1 or WP_075776245.1 or WP_075776354.1.
- H2O + (R)-S-Lactoylglutathione => Reduced glutathione + H+ + D-Lactate in the cytosol. Hydroxyacylglutathione hydrolase (EC 3.1.2.6), encoded by WP_077701222.1.

Subsystem: Methylglyoxal Metabolism